Citric Acid Cycle in Halomonas chromatireducens AGD 8 3
Subsystem of EMBL GEMs Halomonas chromatireducens AGD 8 3, a genome-scale metabolic model of Halomonas chromatireducens AGD 8 3. It holds 11 reactions and 18 genes.
The model file names no subsystems; reactions are grouped by the subsystem or pathway that their identifiers have in BiGG, VMH, KEGG or MetaCyc, so a group may be only a fragment of its pathway.

reaction | equation | compartment | EC | gene rule | PMID
Oxoglutarate dehydrogenase (dihydrolipoamide S-succinyltransferase) | Coenzyme A + S Succinyldihydrolipoamide => Succinyl-CoA + Dihydrolipoamide | cytosol | 2.3.1.61 | WP_066446851.1 or WP_066450552.1 | -
Succinyl-CoA synthetase (ADP-forming) | ATP + Coenzyme A + Succinate <=> ADP + Phosphate + Succinyl-CoA | cytosol | 6.2.1.5 | WP_066450539.1 and WP_066450541.1 | -
Fumarase | Fumarate + H2O <=> L-Malate | cytosol | 4.2.1.2 | WP_066447329.1 or WP_066448508.1 | -
Malate dehydrogenase | L-Malate + Nicotinamide adenine dinucleotide <=> H+ + Nicotinamide adenine dinucleotide - reduced + Oxaloacetate | cytosol | 1.1.1.37 | WP_066445074.1 | -
Citrate synthase | Acetyl-CoA + H2O + Oxaloacetate => Citrate + Coenzyme A + H+ | cytosol | 2.3.3.3 | WP_066451181.1 | -
Aconitase | Citrate <=> Isocitrate | cytosol | 4.2.1.3 | WP_066448391.1 or WP_066451021.1 | -
Aconitase (half-reaction B, Isocitrate hydro-lyase) | Cis-Aconitate + H2O <=> Isocitrate | cytosol | 4.2.1.3 | WP_066448391.1 or WP_066451021.1 | -
Isocitrate dehydrogenase (NADP) | Isocitrate + Nicotinamide adenine dinucleotide phosphate <=> 2-Oxoglutarate + CO2 + Nicotinamide adenine dinucleotide phosphate - reduced | cytosol | 1.1.1.42 | WP_066450220.1 or WP_066450223.1 | -
2-Oxogluterate dehydrogenase | 2-Oxoglutarate + Coenzyme A + Nicotinamide adenine dinucleotide => CO2 + Nicotinamide adenine dinucleotide - reduced + Succinyl-CoA | cytosol | 2.3.1.61 | WP_066450548.1 and WP_066450552.1 and WP_066450556.1 | -
Aconitase (half-reaction A, Citrate hydro-lyase) | Citrate <=> Cis-Aconitate + H2O | cytosol | 4.2.1.3 | WP_066448391.1 or WP_066451021.1 | -
Succinate dehydrogenase | Flavin adenine dinucleotide reduced + Fumarate => Flavin adenine dinucleotide oxidized + Succinate | cytosol | 1.3.5.1 | WP_066450558.1 and WP_066450559.1 and WP_066451184.1 and WP_066452364.1 | -

Genes: WP_066448391.1, WP_066451021.1, WP_066446851.1, WP_066450552.1, WP_066450548.1, WP_066450556.1, WP_066451181.1, WP_066447329.1, WP_066448508.1, WP_066450220.1, WP_066450223.1, WP_066445074.1, WP_066450558.1, WP_066450559.1, WP_066451184.1, WP_066452364.1, WP_066450539.1, WP_066450541.1